Naphthalene degradation - Neisseria subflava
KEGG pathway nsf00626
Organism: Neisseria subflava (Prokaryotes > Bacteria > Betaproteobacteria > Neisseria)
The steps and any description are KEGG's general ones. This genome's genes are matched to them by orthology.
Class: Metabolism > Xenobiotics biodegradation and metabolism

Reactions
- 1-Hydroxymethylnaphthalene => 1-Naphthaldehyde. 1-Hydroxymethylnaphthalene + NAD+ <=> 1-Naphthaldehyde + NADH + H+ (R06917, EC 1.1.1.1). Catalysed by S-(hydroxymethyl)glutathione dehydrogenase / alcohol dehydrogenase: FAH66_02900; alcohol dehydrogenase, propanol-preferring: adhP (FAH66_01890).
- (2-Naphthyl)methanol => 2-Naphthaldehyde. (2-Naphthyl)methanol + NAD+ <=> 2-Naphthaldehyde + NADH + H+ (R06927, EC 1.1.1.1). Catalysed by S-(hydroxymethyl)glutathione dehydrogenase / alcohol dehydrogenase: FAH66_02900; alcohol dehydrogenase, propanol-preferring: adhP.
